Ribosome - Haliotis rufescens (red abalone)
KEGG pathway hrf03010
Organism: Haliotis rufescens (red abalone) (Eukaryotes > Animals > other Protostomes > Mollusks)
Derived from the reference map by orthology, which does not show that the pathway is active here.
Class: Genetic Information Processing > Translation

## Genes
124129491: small subunit ribosomal RNA [K01979]
125374560: small subunit ribosomal RNA [K01979]
124127836: large subunit 5S ribosomal RNA [K01981]
125375902: 5.8S ribosomal RNA [K01986]
124142344: large subunit ribosomal protein L1 [K02863]
124110987: large subunit ribosomal protein L10 [K02864]
124140329: large subunit ribosomal protein L10Ae [K02865]
124134328: large subunit ribosomal protein L10e [K02866]
124140924: large subunit ribosomal protein L11 [K02867]
124131611: large subunit ribosomal protein L11e [K02868]
124138193: 60S ribosomal protein L12-like [K02870]
124140345: large subunit ribosomal protein L13Ae [K02872]
124133973: large subunit ribosomal protein L13e [K02873]
124118670: large subunit ribosomal protein L14 [K02874]
124121468: large subunit ribosomal protein L14e [K02875]
124114197: large subunit ribosomal protein L15 [K02876]
124143162: large subunit ribosomal protein L15e [K02877]
124137816: large subunit ribosomal protein L16 [K02878]
124145033: large subunit ribosomal protein L17e [K02880]
124131949: large subunit ribosomal protein L18 [K02881]
124136072: large subunit ribosomal protein L18Ae [K02882]
124137948: large subunit ribosomal protein L18e [K02883]
124131657: large subunit ribosomal protein L19e [K02885]
124120643: large subunit ribosomal protein L2 [K02886]
124139125: large subunit ribosomal protein L20 [K02887]
124113275: large subunit ribosomal protein L21 [K02888]
124123871: large subunit ribosomal protein L21e [K02889]
124139845: large subunit ribosomal protein L22 [K02890]
124116584: large subunit ribosomal protein L23 [K02892]
124147741: large subunit ribosomal protein L23Ae [K02893]
124135959: large subunit ribosomal protein L23e [K02894]
124145069: large subunit ribosomal protein L24 [K02895]
124111694: large subunit ribosomal protein L26e [K02898]
124137353: large subunit ribosomal protein L27 [K02899]
124118802: large subunit ribosomal protein L27Ae [K02900]
124123087: large subunit ribosomal protein L27e [K02901]
124139641: large subunit ribosomal protein L28 [K02902]
124143580: large subunit ribosomal protein L28e [K02903]
124137981: large subunit ribosomal protein L3 [K02906]
124133659: large subunit ribosomal protein L30 [K02907]
124149031: large subunit ribosomal protein L30e [K02908]
124139606: large subunit ribosomal protein L31e [K02910]
124114410: large subunit ribosomal protein L32 [K02911]
124121708: large subunit ribosomal protein L32e [K02912]
124135698: large subunit ribosomal protein L34 [K02914]
124146081: large subunit ribosomal protein L35 [K02916]
124124248: large subunit ribosomal protein L35Ae [K02917]
124145628: large subunit ribosomal protein L35e [K02918]
124148708: large subunit ribosomal protein L37Ae [K02921]
124117958: large subunit ribosomal protein L37e [K02922]
124139820: large subunit ribosomal protein L3e [K02925]
124144064: large subunit ribosomal protein L4 [K02926]
124117181: ubiquitin-large subunit ribosomal protein L40e [K02927]
125383702: large subunit ribosomal protein L44e [K02929]
124136690: large subunit ribosomal protein L4e [K02930]
124145551: large subunit ribosomal protein L5e [K02932]
124138731: large subunit ribosomal protein L6e [K02934]
124150414: large subunit ribosomal protein L7/L12 [K02935]
124145509: large subunit ribosomal protein L7Ae [K02936]
124117471: large subunit ribosomal protein L7e [K02937]
124120553: large subunit ribosomal protein L8e [K02938]
124131288: large subunit ribosomal protein L9 [K02939]
124134447: large subunit ribosomal protein L9e [K02940]
124114602: large subunit ribosomal protein LP0 [K02941]
124149010: large subunit ribosomal protein LP1 [K02942]
124137791: 60S acidic ribosomal protein P2-like [K02943]
124141981: small subunit ribosomal protein S10 [K02946]
124145827: small subunit ribosomal protein S10e [K02947]
124147095: small subunit ribosomal protein S11 [K02948]
124114623: small subunit ribosomal protein S11e [K02949]
124149751: small subunit ribosomal protein S12 [K02950]
124142235: small subunit ribosomal protein S12e [K02951]
124124843: small subunit ribosomal protein S13e [K02953]
124124188: small subunit ribosomal protein S14 [K02954]
124137911: small subunit ribosomal protein S14e [K02955]
124118347: small subunit ribosomal protein S15 [K02956]
124122894: small subunit ribosomal protein S15Ae [K02957]
124134169: small subunit ribosomal protein S15e [K02958]
124131431: small subunit ribosomal protein S16 [K02959]
124111447: small subunit ribosomal protein S16e [K02960]
124135307: small subunit ribosomal protein S17 [K02961]
124131418: small subunit ribosomal protein S17e [K02962]
124120391: small subunit ribosomal protein S18e [K02964]
124113958: small subunit ribosomal protein S19e [K02966]
124138351: small subunit ribosomal protein S2 [K02967]
124140623: small subunit ribosomal protein S20e [K02969]
124111439: small subunit ribosomal protein S21 [K02970]
124115602: small subunit ribosomal protein S21e [K02971]
124145891: small subunit ribosomal protein S23e [K02973]
124141143: small subunit ribosomal protein S24e [K02974]
124149846: small subunit ribosomal protein S26e [K02976]
124118611: ubiquitin-40S ribosomal protein S27a [K02977]
124152696: small subunit ribosomal protein S27e [K02978]
124133072: small subunit ribosomal protein S2e [K02981]
124140918: small subunit ribosomal protein S30e [K02983]
124143690: small subunit ribosomal protein S3Ae [K02984]
124144468: small subunit ribosomal protein S3e [K02985]
124118526: small subunit ribosomal protein S4e [K02987]
124123067: small subunit ribosomal protein S5 [K02988]
124139331: small subunit ribosomal protein S5e [K02989]
124113273: small subunit ribosomal protein S6 [K02990]
124131383: 40S ribosomal protein S6-like [K02991]
124139655: small subunit ribosomal protein S7 [K02992]
124147981: small subunit ribosomal protein S7e [K02993]
124115354: small subunit ribosomal protein S8e [K02995]
124141462: small subunit ribosomal protein S9 [K02996]
124114015: small subunit ribosomal protein S9e [K02997]
124115531: small subunit ribosomal protein SAe [K02998]
124134282: receptor of activated protein C kinase 1-like [K14753]
124132497: peptidyl-tRNA hydrolase ICT1, mitochondrial-like isoform X1 [K15033; EC 3.1.1.29]
124144644: small subunit ribosomal protein S18b, mitochondrial [K16174]
124144420: uncharacterized protein LOC124144420 [K16830]
124118299: small subunit ribosomal protein S22 [K17401]
124131991: small subunit ribosomal protein S23 [K17402]
124134289: small subunit ribosomal protein S24 [K17403]
124122140: small subunit ribosomal protein S25 [K17404]
124149179: small subunit ribosomal protein S26 [K17405]
124112563: small subunit ribosomal protein S27 [K17406]
124136681: small subunit ribosomal protein S29 [K17408]
124136667: small subunit ribosomal protein S30 [K17409]
124147375: small subunit ribosomal protein S31 [K17410]
124122644: small subunit ribosomal protein S33 [K17411]
124138537: small subunit ribosomal protein S34 [K17412]
124110864: small subunit ribosomal protein S35 [K17413]
124112580: small subunit ribosomal protein S36 [K17414]
124139550: large subunit ribosomal protein L37 [K17418]
124139497: large subunit ribosomal protein L38 [K17419]
124122917: large subunit ribosomal protein L39 [K17420]
124120163: large subunit ribosomal protein L41 [K17422]
124118544: large subunit ribosomal protein L42 [K17423]
124136576: large subunit ribosomal protein L43 [K17424]
124140267: large subunit ribosomal protein L44 [K17425; EC 3.1.26.-]
124136069: large subunit ribosomal protein L46 [K17427]
124112718: large subunit ribosomal protein L47 [K17428]
124124078: large subunit ribosomal protein L48 [K17429]
124149729: large subunit ribosomal protein L49 [K17430]
124133419: large subunit ribosomal protein L50 [K17431]
124124552: large subunit ribosomal protein L51 [K17432]
124138384: large subunit ribosomal protein L52 [K17433]
124131318: large subunit ribosomal protein L54 [K17435]
124113744: large subunit ribosomal protein L55 [K17436]
124123697: pentatricopeptide repeat domain-containing protein 3 (small subunit ribosomal protein S39) [K17659]
C5T69_mgr01 (35985165): mitochondrial 12S ribosomal RNA [K26191]
C5T69_mgr02 (35985164): mitochondrial 16S ribosomal RNA [K26192]
